RNA polymerase in Microvirgula aerodenitrificans BE2.4

Genome GCF_003051865.1 (Betaproteobacteria); 8 of 16 orthologous groups present.

- RpoA, DNA-directed RNA polymerase, alpha subunit/40 kD subunit (COG0202): DAI18_RS04845 (WP_028500439.1, 327 aa)
- RpoB, DNA-directed RNA polymerase, beta subunit/140 kD subunit (COG0085): DAI18_RS05010 (WP_028500391.1, 1390 aa)
- RpoC, DNA-directed RNA polymerase, beta' subunit/160 kD subunit (COG0086): DAI18_RS05005 (WP_028500390.1, 1401 aa)
- RpoD, DNA-directed RNA polymerase, sigma subunit (sigma70/sigma32) (COG0568): DAI18_RS04345 (WP_028498082.1, 654 aa), DAI18_RS04610 (WP_028498130.1, 313 aa), DAI18_RS05105 (WP_028498463.1, 282 aa)
- RpoE, DNA-directed RNA polymerase specialized sigma subunit, sigma24 family (COG1595): DAI18_RS08615 (WP_051529046.1, 168 aa), DAI18_RS10810 (WP_107889423.1, 171 aa), DAI18_RS12095 (WP_107889542.1, 158 aa), DAI18_RS16540 (WP_028499347.1, 199 aa)
- RpoN, DNA-directed RNA polymerase specialized sigma subunit, sigma54 homolog (COG1508): DAI18_RS12185 (WP_028500535.1, 481 aa)
- RpoZ, DNA-directed RNA polymerase, subunit K/omega (COG1758): DAI18_RS04380 (WP_028498089.1, 68 aa)
- FliA, DNA-directed RNA polymerase specialized sigma subunit (COG1191): DAI18_RS14870 (WP_159076052.1, 224 aa), DAI18_RS18890 (WP_028500184.1, 245 aa)
Not found in this genome: RpoE (COG3343), RpoEps (COG5503), RpoF (COG1460), RPB5 (COG2012), RPB7 (COG1095), RPB9 (COG1594), RPB11 (COG1761), RPC10 (COG1996)
